Organism: Ustilago hordei. Proteins placed by automatic annotation (unreviewed entries).

Other members. Genes: UHOR_02248 (I2G3B9)

Pathway: L-lysine degradation via saccharopine pathway (amino-acid degradation) in Ustilago hordei.
